# Valine, leucine and isoleucine biosynthesis - Rhodospirillum rubrum ATCC 11170
KEGG pathway rru00290
Organism: Rhodospirillum rubrum ATCC 11170 (Prokaryotes > Bacteria > Alphaproteobacteria > Rhodospirillum)
Projected from a reference pathway through KEGG orthologs, so not all of it need apply to this organism.
Class: Metabolism > Amino acid metabolism

## Valine/isoleucine biosynthesis, pyruvate => valine / 2-oxobutanoate => isoleucine (module M00019, complete in this genome)
1) Pyruvate => (S)-2-Acetolactate. (S)-2-Acetolactate + CO2 <=> 2 Pyruvate (R00226, EC 2.2.1.6). Catalysed by acetolactate synthase I/II/III large subunit: Rru_A0284, Rru_A0467; acetolactate synthase I/III small subunit: Rru_A0468.
2) (S)-2-Acetolactate <=> 3-Hydroxy-3-methyl-2-oxobutanoic acid (R05071, EC 1.1.1.86). Catalysed by ketol-acid reductoisomerase: Rru_A0469.
3) 3-Hydroxy-3-methyl-2-oxobutanoic acid <=> (R)-2,3-Dihydroxy-3-methylbutanoate. (R)-2,3-Dihydroxy-3-methylbutanoate + NADP+ <=> 3-Hydroxy-3-methyl-2-oxobutanoic acid + NADPH + H+ (R04440, EC 1.1.1.86). Catalysed by ketol-acid reductoisomerase: Rru_A0469.
- Alternative to steps 2-3: (S)-2-Acetolactate => (R)-2,3-Dihydroxy-3-methylbutanoate. (R)-2,3-Dihydroxy-3-methylbutanoate + NADP+ <=> (S)-2-Acetolactate + NADPH + H+ (R04439, EC 1.1.1.86). Catalysed by ketol-acid reductoisomerase: Rru_A0469.
4) (R)-2,3-Dihydroxy-3-methylbutanoate => 3-Methyl-2-oxobutanoic acid. (R)-2,3-Dihydroxy-3-methylbutanoate <=> 3-Methyl-2-oxobutanoic acid + H2O (R04441, EC 4.2.1.9). Catalysed by dihydroxy-acid dehydratase: Rru_A1786.
5) 3-Methyl-2-oxobutanoic acid => L-Valine. L-Valine + 2-Oxoglutarate <=> 3-Methyl-2-oxobutanoic acid + L-Glutamate (R01214, EC 2.6.1.42). Catalysed by branched-chain amino acid aminotransferase: Rru_A0300, Rru_A0508, Rru_A1131, Rru_A2223.
6) New starting compound: 2-Oxobutanoate => (S)-2-Aceto-2-hydroxybutanoate. Pyruvate + 2-Oxobutanoate <=> (S)-2-Aceto-2-hydroxybutanoate + CO2 (R08648, EC 2.2.1.6). Catalysed by acetolactate synthase I/II/III large subunit: Rru_A0284, Rru_A0467; acetolactate synthase I/III small subunit: Rru_A0468.
7) (S)-2-Aceto-2-hydroxybutanoate <=> (R)-3-Hydroxy-3-methyl-2-oxopentanoate (R05069, EC 1.1.1.86). Catalysed by ketol-acid reductoisomerase: Rru_A0469.
8) (R)-3-Hydroxy-3-methyl-2-oxopentanoate <=> (R)-2,3-Dihydroxy-3-methylpentanoate. (R)-2,3-Dihydroxy-3-methylpentanoate + NADP+ <=> (R)-3-Hydroxy-3-methyl-2-oxopentanoate + NADPH + H+ (R05068, EC 1.1.1.86). Catalysed by ketol-acid reductoisomerase: Rru_A0469.
9) (R)-2,3-Dihydroxy-3-methylpentanoate => (S)-3-Methyl-2-oxopentanoic acid. (R)-2,3-Dihydroxy-3-methylpentanoate <=> (S)-3-Methyl-2-oxopentanoic acid + H2O (R05070, EC 4.2.1.9). Catalysed by dihydroxy-acid dehydratase: Rru_A1786.
10) (S)-3-Methyl-2-oxopentanoic acid => L-Isoleucine. L-Isoleucine + 2-Oxoglutarate <=> (S)-3-Methyl-2-oxopentanoic acid + L-Glutamate (R02199, EC 2.6.1.42). Catalysed by branched-chain amino acid aminotransferase: Rru_A0300, Rru_A0508, Rru_A1131, Rru_A2223.

## Leucine biosynthesis, 2-oxoisovalerate => 2-oxoisocaproate (module M00432, complete in this genome)
1) 3-Methyl-2-oxobutanoic acid + Acetyl-CoA => alpha-Isopropylmalate. alpha-Isopropylmalate + CoA <=> Acetyl-CoA + 3-Methyl-2-oxobutanoic acid + H2O (R01213, EC 2.3.3.13). Catalysed by 2-isopropylmalate synthase: Rru_A0695, Rru_A1461, Rru_A1928.
2) alpha-Isopropylmalate <=> (2R,3S)-3-Isopropylmalate. alpha-Isopropylmalate <=> 2-Isopropylmaleate + H2O (R03968, EC 4.2.1.33). Catalysed by 3-isopropylmalate/(R)-2-methylmalate dehydratase large subunit: Rru_A1189; 3-isopropylmalate/(R)-2-methylmalate dehydratase small subunit: Rru_A1190. Then: (2R,3S)-3-Isopropylmalate <=> 2-Isopropylmaleate + H2O (R04001, EC 4.2.1.33). Catalysed by 3-isopropylmalate/(R)-2-methylmalate dehydratase large subunit: Rru_A1189; 3-isopropylmalate/(R)-2-methylmalate dehydratase small subunit: Rru_A1190.
3) (2R,3S)-3-Isopropylmalate => 4-Methyl-2-oxopentanoate. (2R,3S)-3-Isopropylmalate + NAD+ <=> (2S)-2-Isopropyl-3-oxosuccinate + NADH + H+ (R04426, EC 1.1.1.85). Catalysed by 3-isopropylmalate dehydrogenase: Rru_A1191. Then: 4-Methyl-2-oxopentanoate + CO2 <=> (2S)-2-Isopropyl-3-oxosuccinate (R01652). Non-enzymatic.

## Isoleucine biosynthesis, pyruvate => 2-oxobutanoate (module M00535, partly present)
1) Pyruvate => (R)-2-Methylmalate. Reaction R07399. No gene is listed for this step.
2) (R)-2-Methylmalate => 2-Methylmaleate. (R)-2-Methylmalate <=> 2-Methylmaleate + H2O (R03896, EC 4.2.1.35). Catalysed by 3-isopropylmalate/(R)-2-methylmalate dehydratase large subunit: Rru_A1189; 3-isopropylmalate/(R)-2-methylmalate dehydratase small subunit: Rru_A1190.
3) 2-Methylmaleate => D-erythro-3-Methylmalate. 2-Methylmaleate + H2O <=> D-erythro-3-Methylmalate (R03898, EC 4.2.1.35). Catalysed by 3-isopropylmalate/(R)-2-methylmalate dehydratase large subunit: Rru_A1189; 3-isopropylmalate/(R)-2-methylmalate dehydratase small subunit: Rru_A1190.
4) D-erythro-3-Methylmalate => 2-Oxobutanoate. 2-Oxobutanoate + CO2 + NADH + H+ <=> D-erythro-3-Methylmalate + NAD+ (R00994, EC 1.1.1.85). Catalysed by 3-isopropylmalate dehydrogenase: Rru_A1191.

## Further reactions
- L-Threonine => 2-Oxobutanoate. L-Threonine <=> 2-Oxobutanoate + Ammonia (R00996, EC 4.3.1.19). Catalysed by threonine dehydratase: Rru_A0647, Rru_A2877.
- 3-Methyl-2-oxobutanoic acid => L-Valine. L-Valine + H2O + NAD+ <=> 3-Methyl-2-oxobutanoic acid + Ammonia + NADH + H+ (R01434, EC 1.4.1.9). Catalysed by leucine dehydrogenase: Rru_A1040.
- (S)-3-Methyl-2-oxopentanoic acid => L-Isoleucine. L-Isoleucine + NAD+ + H2O <=> (S)-3-Methyl-2-oxopentanoic acid + Ammonia + NADH + H+ (R02196, EC 1.4.1.9). Catalysed by leucine dehydrogenase: Rru_A1040.
- L-Leucine <=> 4-Methyl-2-oxopentanoate. L-Leucine + H2O + NAD+ <=> 4-Methyl-2-oxopentanoate + Ammonia + NADH + H+ (R01088, EC 1.4.1.9). Catalysed by leucine dehydrogenase: Rru_A1040.
- L-Leucine <=> 4-Methyl-2-oxopentanoate. L-Leucine + 2-Oxoglutarate <=> 4-Methyl-2-oxopentanoate + L-Glutamate (R01090, EC 2.6.1.42). Catalysed by branched-chain amino acid aminotransferase: Rru_A0300, Rru_A0508, Rru_A1131, Rru_A2223.

## Modules complete in this genome
- Valine/isoleucine biosynthesis, pyruvate => valine / 2-oxobutanoate => isoleucine (M00019)
- Isoleucine biosynthesis, threonine => 2-oxobutanoate => isoleucine (M00570)
- Leucine biosynthesis, 2-oxoisovalerate => 2-oxoisocaproate (M00432)
